S-adenosyl-L-methionine biosynthesis in Brenneria goodwinii

Class: Amino-acid biosynthesis. Proteins placed by automatic annotation (unreviewed entries).

Sub-pathway: S-adenosyl-L-methionine from L-methionine
Step 1 of 1: methionine adenosyltransferase (EC 2.5.1.6). Genes: metK (BN1221_02288c, A0A0G4JVT8)
  L-methionine + ATP + H2O = S-adenosyl-L-methionine + phosphate + diphosphate [RHEA:21080]
